L-phenylalanine biosynthesis in Actinacidiphila oryziradicis

Class: Amino-acid biosynthesis. Proteins placed by automatic annotation (unreviewed entries).

Sub-pathway: phenylpyruvate from prephenate
Step 1 of 1: prephenate dehydratase (EC 4.2.1.51). Genes: pheA (FCI23_11310, A0A4U0STF1)
  prephenate + H(+) = 3-phenylpyruvate + CO2 + H2O [RHEA:21648]
